Organism: Pisum sativum
Source: MapMan bin assignment (PLAZA 5.0)

Biosynthesis (8):
Psat0s679g0040, Psat3g037560, Psat4g036360, Psat4g036400, Psat5g029640, Psat5g057520, Psat5g108000, Psat6g077560

MapMan bin: Cell wall organisation > pectin > xylogalacturonan
Identifier: 21.3.4
Parent bin: Cell wall organisation > pectin
Child terms with annotated genes: Cell wall organisation > pectin > xylogalacturonan > biosynthesis (8)
